Glycosylphosphatidylinositol-anchor biosynthesis in Ifrita kowaldi

Class: Glycolipid biosynthesis. Proteins placed by automatic annotation (unreviewed entries).

Member: phosphatidylinositol N-acetylglucosaminyltransferase (EC 2.4.1.198). Genes: Piga (IFRKOW_R07607, A0A7K6PGQ0)
  a 1,2-diacyl-sn-glycero-3-phospho-(1D-myo-inositol) + UDP-N-acetyl-alpha-D-glucosamine = a 6-(N-acetyl-alpha-D-glucosaminyl)-1-(1,2-diacyl-sn-glycero-3-phospho)-1D-myo-inositol + UDP + H(+) [RHEA:14789]
Other members. Genes: Pigp (IFRKOW_R09807, A0A7K6P4J9), Pigm (IFRKOW_R00367, A0A7K6P563), Pigx (IFRKOW_R08846, A0A7K6P7Z9), Pigs (IFRKOW_R12499, A0A7K6P851), Pigf (IFRKOW_R04171, A0A7K6P9W4), Pigo (IFRKOW_R11218, A0A7K6PE25), Pigk (IFRKOW_R13107, A0A7K6PG48), Pigg (IFRKOW_R02094, A0A7K6PIX1), Pigl (IFRKOW_R05777, A0A7K6PM38), Pign (IFRKOW_R11622, A0A7K6PNB0), Pigu (IFRKOW_R07076, A0A7K6PQP4), Pigh (IFRKOW_R10477, A0A7K6PR59), Pigw (IFRKOW_R05613, A0A7K6PRI9), Pigv (IFRKOW_R02428, A0A7K6PWK3), Pigc (IFRKOW_R11613, A0A7K6Q7G5)
